Pathway: Chloroalkane and chloroalkene degradation - Pseudomonas umsongensis
KEGG pathway pum00625
Organism: Pseudomonas umsongensis (Prokaryotes > Bacteria > other Gammaproteobacteria > Pseudomonas)
Genes are placed on KEGG's reference pathway by orthology. The organism may not use every step.
Only part of this genome's gene assignments is listed here.
Class: Metabolism > Xenobiotics biodegradation and metabolism

Reactions:
Formaldehyde => Formate. Formaldehyde + NAD+ + H2O <=> Formate + NADH + H+ (R00604, EC 1.2.1.46). Catalysed by glutathione-independent formaldehyde dehydrogenase: fdhA (HGP31_28810).
2-Chloroethanol => Chloroacetaldehyde. 2-Chloroethanol + 2 Ferricytochrome c <=> Chloroacetaldehyde + 2 Ferrocytochrome c + 2 H+ (R05285, EC 1.1.2.8). Catalysed by alcohol dehydrogenase (cytochrome c): HGP31_20510, HGP31_20535.
Chloroacetaldehyde => Chloroacetic acid. Chloroacetaldehyde + NAD+ + H2O <=> Chloroacetic acid + NADH + H+ (R05286, EC 1.2.1.3). Catalysed by aldehyde dehydrogenase (NAD+): HGP31_12860, HGP31_15800, HGP31_15865, HGP31_19150.
trans-3-Chloro-2-propene-1-ol => trans-3-Chloroallyl aldehyde. trans-3-Chloro-2-propene-1-ol + NAD+ <=> trans-3-Chloroallyl aldehyde + NADH + H+ (R05233, EC 1.1.1.1). Catalysed by S-(hydroxymethyl)glutathione dehydrogenase / alcohol dehydrogenase: HGP31_06050; alcohol dehydrogenase, propanol-preferring: HGP31_09840.
trans-3-Chloroallyl aldehyde => trans-3-Chloroacrylic acid. trans-3-Chloroallyl aldehyde + H2O <=> trans-3-Chloroacrylic acid + 2 H+ (R05237, EC 1.2.1.3). Catalysed by aldehyde dehydrogenase (NAD+): HGP31_12860, HGP31_15800, HGP31_15865, HGP31_19150.
cis-3-Chloro-2-propene-1-ol => cis-3-Chloroallyl aldehyde. cis-3-Chloro-2-propene-1-ol + NAD+ <=> cis-3-Chloroallyl aldehyde + NADH + H+ (R05234, EC 1.1.1.1). Catalysed by S-(hydroxymethyl)glutathione dehydrogenase / alcohol dehydrogenase: HGP31_06050; alcohol dehydrogenase, propanol-preferring: HGP31_09840.
cis-3-Chloroallyl aldehyde => cis-3-Chloroacrylic acid. cis-3-Chloroallyl aldehyde + H2O <=> cis-3-Chloroacrylic acid + 2 H+ (R05238, EC 1.2.1.3). Catalysed by aldehyde dehydrogenase (NAD+): HGP31_12860, HGP31_15800, HGP31_15865, HGP31_19150.
